Organism: Homo sapiens

Components:
TMEM255A (Transmembrane protein 255A, UniProt Q5JRV8)
LDLRAD3 (Low-density lipoprotein receptor class A domain-containing protein 3, UniProt Q86YD5)
WWP1 (NEDD4-like E3 ubiquitin-protein ligase WWP1, UniProt Q9H0M0)
TMEM51 (Transmembrane protein 51, UniProt Q9NW97)

hu.MAP: huMAP3_05856.1
Evidence: machine learning method evidence used in automatic assertion (ECO:0008004)

Complex: Predicted complex LDLRAD3-TMEM255A-TMEM51-WWP1
Complex Portal accession: CPX-16754